One subsystem of EMBL GEMs Thermoactinomyces daqus H 18, a genome-scale metabolic model of Thermoactinomyces daqus H 18: 5 reactions and 4 genes.
The model file names no subsystems; reactions are grouped by the subsystem or pathway that their identifiers have in BiGG, VMH, KEGG or MetaCyc, so a group may be only a fragment of its pathway.

- ATP + Deamino-NAD+ + L-Glutamine + H2O => AMP + L-Glutamate + H+ + Nicotinamide adenine dinucleotide + Diphosphate in the cytosol. Nicotinate-mononucleotide adenylyltransferase (EC 6.3.5.1), encoded by WP_033099281.1.
- H2O + NMN => Phosphate + N Ribosylnicotinamide C11H15N2O5 in the cytosol. Nicotinamide ribonucleotide phosphohydrolase (EC 3.1.3.5), encoded by WP_052153938.1.
- Phosphate + N Ribosylnicotinamide C11H15N2O5 <=> H+ + Nicotinamide + Alpha-D-Ribose 1-phosphate in the cytosol. Purine nucleoside phosphorylase (EC 2.4.2.1), encoded by WP_033101176.1 or WP_033101835.1.
- ATP + Nicotinate D-ribonucleoside => ADP + H+ + Nicotinate D-ribonucleotide in the cytosol. Nicotinate D-ribonucleotide synthase (ATP) (EC 2.7.1.173), encoded by WP_052153938.1.
- H2O + Nicotinate D-ribonucleotide => Phosphate + Nicotinate D-ribonucleoside in the cytosol. 5'-nucleotidase (EC 3.1.3.5), encoded by WP_052153938.1.

Genes: WP_033099281.1, WP_052153938.1, WP_033101176.1, WP_033101835.1

Subsystem: NAD Metabolism